MapMan bin: Secondary metabolism > terpenoids > carotenoid biosynthesis > carotenes > lycopene epsilon cyclase (LCY-e)
Species: Eragrostis curvula
Database: MapMan bin assignment (PLAZA 5.0)
Identifier: 9.1.6.1.5
Parent bin: Secondary metabolism > terpenoids > carotenoid biosynthesis > carotenes

Genes assigned to this bin (1):
- EJB05_16060
